CDP-diacylglycerol biosynthesis in Kineobactrum salinum

Class: Phospholipid metabolism. Proteins placed by automatic annotation (unreviewed entries).

Sub-pathway: CDP-diacylglycerol from sn-glycerol 3-phosphate
Step 1 of 3: glycerol-3-phosphate 1-O-acyltransferase (EC 2.3.1.15). Genes: G3T16_08105 (A0A6C0U1D8)
  sn-glycerol 3-phosphate + an acyl-CoA = a 1-acyl-sn-glycero-3-phosphate + CoA [RHEA:15325]
Step 2 of 3: 1-acylglycerol-3-phosphate O-acyltransferase (EC 2.3.1.51). Genes: G3T16_08100 (A0A6C0U0D2)
  a 1-acyl-sn-glycero-3-phosphate + an acyl-CoA = a 1,2-diacyl-sn-glycero-3-phosphate + CoA [RHEA:19709]
Step 3 of 3: phosphatidate cytidylyltransferase (EC 2.7.7.41). Genes: G3T16_16105 (A0A6C0U3M1)
  a 1,2-diacyl-sn-glycero-3-phosphate + CTP + H(+) = a CDP-1,2-diacyl-sn-glycerol + diphosphate [RHEA:16229]
